Polypeptide chain elongation in Camelus dromedarius

Class: Protein biosynthesis. Proteins placed by automatic annotation (unreviewed entries).

Member: protein-synthesizing GTPase (EC 3.6.5.3). Genes: GFM1 (Cadr_000000329, A0A5N4EKQ7)
  GTP + H2O = GDP + phosphate + H(+) [RHEA:19669]
